# Vitamin B6 metabolism - Shigella boydii CDC 3083-94 (serotype 18)
KEGG pathway sbc00750
Organism: Shigella boydii CDC 3083-94 (serotype 18) (Prokaryotes > Bacteria > Enterobacteria > Shigella)
Genes are placed on KEGG's reference pathway by orthology. The organism may not use every step.
Class: Metabolism > Metabolism of cofactors and vitamins

Pyridoxal phosphate biosynthesis, erythrose-4P => pyridoxal-P (module M00124, complete in this genome):
1) D-Erythrose 4-phosphate <=> 4-Phospho-D-erythronate. D-Erythrose 4-phosphate + NAD+ + H2O <=> 4-Phospho-D-erythronate + NADH + H+ (R01825, EC 1.2.1.72). Catalysed by D-erythrose 4-phosphate dehydrogenase: epd (SbBS512_E3352).
2) 4-Phospho-D-erythronate <=> 2-Oxo-3-hydroxy-4-phosphobutanoate. 4-Phospho-D-erythronate + NAD+ <=> 2-Oxo-3-hydroxy-4-phosphobutanoate + NADH + H+ (R04210, EC 1.1.1.290). Catalysed by erythronate-4-phosphate dehydrogenase: pdxB (SbBS512_E2698).
3) 2-Oxo-3-hydroxy-4-phosphobutanoate <=> O-Phospho-4-hydroxy-L-threonine. O-Phospho-4-hydroxy-L-threonine + 2-Oxoglutarate <=> 2-Oxo-3-hydroxy-4-phosphobutanoate + L-Glutamate (R05085, EC 2.6.1.52). Catalysed by phosphoserine aminotransferase: serC (SbBS512_E2421).
4) O-Phospho-4-hydroxy-L-threonine => 2-Amino-3-oxo-4-phosphonooxybutyrate. O-Phospho-4-hydroxy-L-threonine + NAD+ <=> 2-Amino-3-oxo-4-phosphonooxybutyrate + NADH + H+ (R05681, EC 1.1.1.262). Catalysed by 4-hydroxythreonine-4-phosphate dehydrogenase: pdxA (SbBS512_E0046).
5) 2-Amino-3-oxo-4-phosphonooxybutyrate => 3-Amino-2-oxopropyl phosphate. 2-Amino-3-oxo-4-phosphonooxybutyrate <=> 3-Amino-2-oxopropyl phosphate + CO2 (R07406, EC 1.1.1.262). Catalysed by 4-hydroxythreonine-4-phosphate dehydrogenase: pdxA.
6) 3-Amino-2-oxopropyl phosphate => Pyridoxine phosphate. 3-Amino-2-oxopropyl phosphate + 1-Deoxy-D-xylulose 5-phosphate <=> Pyridoxine phosphate + Orthophosphate + 2 H2O (R05838, EC 2.6.99.2). Catalysed by pyridoxine 5-phosphate synthase: pdxJ (SbBS512_E2929).
7) Pyridoxine phosphate => Pyridoxal phosphate. Pyridoxine phosphate + Oxygen <=> Hydrogen peroxide + Pyridoxal phosphate (R00278, EC 1.4.3.5). Catalysed by pyridoxamine 5'-phosphate oxidase: pdxH (SbBS512_E1830).

Further reactions:
- O-Phospho-4-hydroxy-L-threonine => 4-Hydroxy-L-threonine. O-Phospho-4-hydroxy-L-threonine + H2O <=> 4-Hydroxy-L-threonine + Orthophosphate (R05086, EC 4.2.3.1). Catalysed by threonine synthase: thrC (SbBS512_E0004).
- Pyridoxal => Pyridoxal phosphate. ATP + Pyridoxal <=> ADP + Pyridoxal phosphate (R00174, EC 2.7.1.35). Catalysed by pyridoxine kinase: pdxK (SbBS512_E2791).
- Pyridoxine <=> Pyridoxal. Pyridoxine + Oxygen <=> Pyridoxal + Hydrogen peroxide (R01711, EC 1.4.3.5). Catalysed by pyridoxamine 5'-phosphate oxidase: pdxH.
- Pyridoxine => Pyridoxine phosphate. ATP + Pyridoxine <=> ADP + Pyridoxine phosphate (R01909, EC 2.7.1.35). Catalysed by pyridoxine kinase: pdxK.
- Pyridoxamine phosphate => Pyridoxal phosphate. Pyridoxamine phosphate + H2O + Oxygen <=> Pyridoxal phosphate + Ammonia + Hydrogen peroxide (R00277, EC 1.4.3.5). Catalysed by pyridoxamine 5'-phosphate oxidase: pdxH.
- Pyridoxamine <=> Pyridoxal. Pyridoxamine + H2O + Oxygen <=> Pyridoxal + Ammonia + Hydrogen peroxide (R01710, EC 1.4.3.5). Catalysed by pyridoxamine 5'-phosphate oxidase: pdxH.
- Pyridoxamine => Pyridoxamine phosphate. ATP + Pyridoxamine <=> ADP + Pyridoxamine phosphate (R02493, EC 2.7.1.35). Catalysed by pyridoxine kinase: pdxK.

Modules complete in this genome:
- Pyridoxal phosphate biosynthesis, erythrose-4P => pyridoxal-P (M00124)
